Malonyl-CoA biosynthesis in Rhizoctonia solani AG-1 IB

Class: Lipid metabolism. Proteins placed by automatic annotation (unreviewed entries).

Sub-pathway: malonyl-CoA from acetyl-CoA
Step 1 of 1: biotin carboxylase (EC 6.3.4.14); acetyl-CoA carboxylase (EC 6.4.1.2). Genes: cut6 (RSOLAG1IB_04457, M5BQ58)
  N(6)-biotinyl-L-lysyl-[protein] + hydrogencarbonate + ATP = N(6)-carboxybiotinyl-L-lysyl-[protein] + ADP + phosphate + H(+) [RHEA:13501]
  hydrogencarbonate + acetyl-CoA + ATP = malonyl-CoA + ADP + phosphate + H(+) [RHEA:11308]
